Organism: Lotus japonicus
Source: MapMan bin assignment (MapMan store resource 543)

Genes assigned to this bin (2):
- lotjagi2g1v0381600
- lotjagi3g1v0516000

MapMan bin: Chromatin organisation > post-translational histone modification > histone acetylation > NuA4 histone acetyltransferase complex > module shared with NuA4/SWR1 complexes > component YAF9
Identifier: 12.3.2.1.5.2
Parent bin: Chromatin organisation > post-translational histone modification > histone acetylation > NuA4 histone acetyltransferase complex > module shared with NuA4/SWR1 complexes
